L-isoleucine biosynthesis in Segatella buccae ATCC 33574

Class: Amino-acid biosynthesis. Proteins placed by automatic annotation (unreviewed entries).

Sub-pathway: 2-oxobutanoate from L-threonine
Step 1 of 1: L-serine ammonia-lyase (EC 4.3.1.17). Genes: ilvA (HMPREF6485_1268, E6K6L9)
  L-serine = pyruvate + NH4(+) [RHEA:19169]

Sub-pathway: L-isoleucine from 2-oxobutanoate
Step 1 of 4: acetolactate synthase (EC 2.2.1.6). Genes: ilvB (HMPREF6485_1712, E6K8D3), ilvN (HMPREF6485_1713, E6K8D4)
  2 pyruvate + H(+) = (2S)-2-acetolactate + CO2 [RHEA:25249]
Step 3 of 4: dihydroxy-acid dehydratase (EC 4.2.1.9). Genes: ilvD (HMPREF6485_1711, E6K8D2)
  (2R,3R)-2,3-dihydroxy-3-methylpentanoate = (S)-3-methyl-2-oxopentanoate + H2O [RHEA:27694]
  (2R)-2,3-dihydroxy-3-methylbutanoate = 3-methyl-2-oxobutanoate + H2O [RHEA:24809]
Step 4 of 4: branched-chain-amino-acid transaminase (EC 2.6.1.42). Genes: ilvE (HMPREF6485_2823, E6KB36)
  L-isoleucine + 2-oxoglutarate = (S)-3-methyl-2-oxopentanoate + L-glutamate [RHEA:24801]
  L-valine + 2-oxoglutarate = 3-methyl-2-oxobutanoate + L-glutamate [RHEA:24813]
  L-leucine + 2-oxoglutarate = 4-methyl-2-oxopentanoate + L-glutamate [RHEA:18321]

Not placed at a step:
Other members. Genes: ilvC (HMPREF6485_1715, E6K8D6)
